Metabolic network seed_Seed169963_1 of Listeria monocytogenes serovar 1/2a (strain ATCC BAA-679 / EGD-e): one group of reactions.

- L-Glutamate:NADP+ oxidoreductase (deaminating) (rxn00184): NADP(+) + L-glutamate + H2O <=> 2-oxoglutarate + NADPH + H(+) + NH4(+) [cytoplasm]. Genes: peg.555
- L-Glutamate:NADP+ oxidoreductase (transaminating) (rxn00085): NADP(+) + 2 L-glutamate <=> 2-oxoglutarate + NADPH + H(+) + L-glutamine [cytoplasm]. Genes: peg.1725 and peg.1726
- glycine:lipoylprotein oxidoreductase (decarboxylating and acceptor-aminomethylating) (rxn06377): glycine + Lipoylprotein => CO2 + S Aminomethyldihydrolipoylprotein [cytoplasm]. Genes: peg.1341 and peg.1342
- L-Alanine:NAD+ oxidoreductase (deaminating) (rxn00278): L-alanine + NAD(+) + H2O <=> NADH + H(+) + pyruvate + NH4(+) [cytoplasm]. Genes: peg.1571
- L-Aspartic acid:oxygen oxidoreductase (deaminating) (rxn00262): L-aspartate + O2 + H2O => oxaloacetate + NH4(+) + H2O2 [cytoplasm]. Genes: peg.2014
- L-aspartate:oxygen oxidoreductase (rxn00338): L-aspartate + O2 => Iminoaspartate + H2O2 [cytoplasm]. Genes: peg.2014

Group: Oxidoreductases: acting on the CH-NH2 group of donors (EC 1.4)
